KDO(2)-lipid A biosynthesis in Pseudidiomarina piscicola

Class: Glycolipid biosynthesis. Proteins placed by automatic annotation (unreviewed entries).

Sub-pathway: KDO(2)-lipid A from CMP-3-deoxy-D-manno-octulosonate and lipid IV(A)
Step 3 of 4: Kdo2-lipid IVA acyltransferase (EC 2.3.1.241). Genes: lpxP (PSI9734_02303, A0A6Z0BX35)
  an alpha-Kdo-(2->4)-alpha-Kdo-(2->6)-lipid IVA + a fatty acyl-[ACP] = an alpha-Kdo-(2->4)-alpha-Kdo-(2->6)-(acyl)-lipid IVA + holo-[ACP] [RHEA:69396]

Not placed at a step:
Other members. Genes: acpP (PSI9734_00481, A0A6S6WK97)
